Tricarboxylic acid cycle in Gimesia alba

Class: Carbohydrate metabolism. Proteins placed by automatic annotation (unreviewed entries).

Sub-pathway: (S)-malate from fumarate
Step 1 of 1: fumarate hydratase (EC 4.2.1.2). Genes: fumC (Pan241w_02350, A0A517R8F2)
  (S)-malate = fumarate + H2O [RHEA:12460]

Sub-pathway: isocitrate from oxaloacetate
Step 1 of 2: citrate synthase (unknown stereospecificity) (EC 2.3.3.16); citrate (Si)-synthase (EC 2.3.3.1). Genes: citZ_1 (Pan241w_47040, A0A517RL39), citZ_2 (Pan241w_55170, A0A517RND8)
  oxaloacetate + acetyl-CoA + H2O = citrate + CoA + H(+) [RHEA:16845]
Step 2 of 2: aconitate hydratase (EC 4.2.1.3). Genes: acn (Pan241w_13210, A0A517RBJ1)
  citrate = D-threo-isocitrate [RHEA:10336]

Sub-pathway: succinate from succinyl-CoA (ligase route)
Step 1 of 1: succinate--CoA ligase (ADP-forming) (EC 6.2.1.5); succinate--CoA ligase (GDP-forming) (EC 6.2.1.4). Genes: sucC (Pan241w_14430, A0A517RC10), sucD_2 (Pan241w_14440, A0A517RC29)
  succinate + ATP + CoA = succinyl-CoA + ADP + phosphate [RHEA:17661]
  GTP + succinate + CoA = succinyl-CoA + GDP + phosphate [RHEA:22120]
